Vesicle trafficking > post-Golgi trafficking > clathrin coated vesicle (CCV) machinery > CCV accessory factor activities > regulatory protein (MTV1)
Acer truncatum, MapMan bin assignment (PLAZA 5.0)

Identifier: 22.3.1.8.3
Parent bin: Vesicle trafficking > post-Golgi trafficking > clathrin coated vesicle (CCV) machinery > CCV accessory factor activities

Genes assigned to this bin (1):
- Atru.chr1.3467
